Cell cycle organisation > DNA replication > elongation > DNA-tracking platform > PCNA sliding clamp loader complex
Medicago truncatula, MapMan bin assignment (PLAZA 5.0)

Identifier: 13.2.3.4.2
Parent bin: Cell cycle organisation > DNA replication > elongation > DNA-tracking platform
Child terms with annotated genes: Cell cycle organisation > DNA replication > elongation > DNA-tracking platform > PCNA sliding clamp loader complex > component RFC1 (1); Cell cycle organisation > DNA replication > elongation > DNA-tracking platform > PCNA sliding clamp loader complex > component RFC2 (1); Cell cycle organisation > DNA replication > elongation > DNA-tracking platform > PCNA sliding clamp loader complex > component RFC3 (2); Cell cycle organisation > DNA replication > elongation > DNA-tracking platform > PCNA sliding clamp loader complex > component RFC4 (1); Cell cycle organisation > DNA replication > elongation > DNA-tracking platform > PCNA sliding clamp loader complex > component RFC5 (1)

Cell cycle organisation > DNA replication > elongation > DNA-tracking platform > PCNA sliding clamp loader complex > component RFC1 (1):
Medtr4g050180

Cell cycle organisation > DNA replication > elongation > DNA-tracking platform > PCNA sliding clamp loader complex > component RFC2 (1):
- Medtr4g102860

Cell cycle organisation > DNA replication > elongation > DNA-tracking platform > PCNA sliding clamp loader complex > component RFC3 (2):
- Medtr6g027590
- Medtr6g471010

Cell cycle organisation > DNA replication > elongation > DNA-tracking platform > PCNA sliding clamp loader complex > component RFC4 (1):
Medtr3g088380

Cell cycle organisation > DNA replication > elongation > DNA-tracking platform > PCNA sliding clamp loader complex > component RFC5 (1):
Medtr3g088120
